# Phenylalanine metabolism - Paraburkholderia pallida
KEGG pathway ppai00360
Organism: Paraburkholderia pallida (Prokaryotes > Bacteria > Betaproteobacteria > Paraburkholderia)
The steps and any description are KEGG's general ones. This genome's genes are matched to them by orthology.
Class: Metabolism > Amino acid metabolism

Trans-cinnamate degradation, trans-cinnamate => acetyl-CoA (module M00545, complete in this genome)
Step 1: trans-Cinnamate => cis-3-(3-Carboxyethenyl)-3,5-cyclohexadiene-1,2-diol. trans-Cinnamate + Oxygen + NADH + H+ <=> cis-3-(3-Carboxyethenyl)-3,5-cyclohexadiene-1,2-diol + NAD+ (R06783, EC 1.14.12.19). Catalysed by 3-phenylpropionate/trans-cinnamate dioxygenase ferredoxin reductase component: E1956_17410, E1956_24375, E1956_29625, E1956_31750, E1956_41195; 3-phenylpropionate/trans-cinnamate dioxygenase subunit alpha: E1956_24355; 3-phenylpropionate/trans-cinnamate dioxygenase subunit beta: E1956_24360; 3-phenylpropionate/trans-cinnamate dioxygenase ferredoxin component: E1956_18020, E1956_24365, E1956_29630, E1956_31755.
Step 2: cis-3-(3-Carboxyethenyl)-3,5-cyclohexadiene-1,2-diol => trans-2,3-Dihydroxycinnamate. cis-3-(3-Carboxyethenyl)-3,5-cyclohexadiene-1,2-diol + NAD+ <=> trans-2,3-Dihydroxycinnamate + NADH + H+ (R06785, EC 1.3.1.87). Catalysed by 2,3-dihydroxy-2,3-dihydrophenylpropionate dehydrogenase: hcaB (E1956_24370).
Step 3: From the substrate of step 1: trans-Cinnamate => trans-3-Hydroxycinnamate. Reaction R06781. No gene is listed for this step.
Step 4: trans-3-Hydroxycinnamate => trans-2,3-Dihydroxycinnamate. trans-3-Hydroxycinnamate + Oxygen + NADH + H+ <=> trans-2,3-Dihydroxycinnamate + H2O + NAD+ (R06787, EC 1.14.13.127). Catalysed by 3-(3-hydroxy-phenyl)propionate hydroxylase: E1956_20810, E1956_21270, E1956_24340, E1956_25270, E1956_38005, E1956_40630.
Step 5: trans-2,3-Dihydroxycinnamate => 2-Hydroxy-6-ketononatrienedioate. trans-2,3-Dihydroxycinnamate + Oxygen <=> 2-Hydroxy-6-ketononatrienedioate (R06788, EC 1.13.11.16). Catalysed by 2,3-dihydroxyphenylpropionate 1,2-dioxygenase: E1956_24335.
Step 6: 2-Hydroxy-6-ketononatrienedioate => 2-Hydroxy-2,4-pentadienoate. 2-Hydroxy-6-ketononatrienedioate + H2O <=> 2-Hydroxy-2,4-pentadienoate + Fumarate (R06789, EC 3.7.1.14). Catalysed by 2-hydroxy-6-oxonona-2,4-dienedioate hydrolase: E1956_24310, E1956_20820.
Step 7: 2-Hydroxy-2,4-pentadienoate => 4-Hydroxy-2-oxopentanoate. 2-Hydroxy-2,4-pentadienoate + H2O <=> 4-Hydroxy-2-oxopentanoate (R02601, EC 4.2.1.80). Catalysed by 2-keto-4-pentenoate hydratase: mhpD (E1956_20825), mhpD (E1956_24330), E1956_27300, E1956_10805.
Step 8: 4-Hydroxy-2-oxopentanoate => Acetaldehyde. Acetaldehyde + Pyruvate <=> 4-Hydroxy-2-oxopentanoate (R00750, EC 4.1.3.39). Catalysed by 4-hydroxy 2-oxovalerate aldolase: dmpG (E1956_20835), dmpG (E1956_24320), dmpG (E1956_27310), dmpG (E1956_45895).
Step 9: Acetaldehyde <=> Acetyl-CoA. Acetaldehyde + CoA + NAD+ <=> Acetyl-CoA + NADH + H+ (R00228, EC 1.2.1.10). Catalysed by acetaldehyde dehydrogenase: E1956_20830, E1956_24325, E1956_27305, E1956_45890.

Phenylacetate degradation, phenylaxetate => acetyl-CoA/succinyl-CoA (module M00878, partly present)
Step 1: Phenylacetic acid => Phenylacetyl-CoA. ATP + Phenylacetic acid + CoA <=> AMP + Diphosphate + Phenylacetyl-CoA (R02539, EC 6.2.1.30). Catalysed by phenylacetate-CoA ligase: paaF (E1956_04990).
Step 2: Phenylacetyl-CoA => 2-(1,2-Epoxy-1,2-dihydrophenyl)acetyl-CoA. Phenylacetyl-CoA + Oxygen + NADPH + H+ <=> 2-(1,2-Epoxy-1,2-dihydrophenyl)acetyl-CoA + H2O + NADP+ (R09838, EC 1.14.13.149). Catalysed by ring-1,2-phenylacetyl-CoA epoxidase subunit PaaA: paaA (E1956_04085); ring-1,2-phenylacetyl-CoA epoxidase subunit PaaB: E1956_04080; ring-1,2-phenylacetyl-CoA epoxidase subunit PaaC: paaI (E1956_04075); ring-1,2-phenylacetyl-CoA epoxidase subunit PaaD: paaJ (E1956_04070); ring-1,2-phenylacetyl-CoA epoxidase subunit PaaE: paaK (E1956_04065).
Step 3: 2-(1,2-Epoxy-1,2-dihydrophenyl)acetyl-CoA <=> 2-Oxepin-2(3H)-ylideneacetyl-CoA (R09837, EC 5.3.3.18). Catalysed by 2-(1,2-epoxy-1,2-dihydrophenyl)acetyl-CoA isomerase: E1956_29350, E1956_33705, E1956_37060, E1956_05000.
Step 4: 2-Oxepin-2(3H)-ylideneacetyl-CoA => 3-Oxo-5,6-dehydrosuberyl-CoA semialdehyde. Reaction R09836. No gene is listed for this step.
Step 5: 3-Oxo-5,6-dehydrosuberyl-CoA semialdehyde => 3-Oxo-5,6-dehydrosuberyl-CoA. Reaction R09820. No gene is listed for this step.
Step 6: 3-Oxo-5,6-dehydrosuberyl-CoA => 5-Carboxy-2-pentenoyl-CoA. 3-Oxo-5,6-dehydrosuberyl-CoA + CoA <=> 5-Carboxy-2-pentenoyl-CoA + Acetyl-CoA (R09839, EC 2.3.1.223). Catalysed by 2-(1,2-epoxy-1,2-dihydrophenyl)acetyl-CoA isomerase: E1956_29350, E1956_33705, E1956_37060, E1956_05000.
Step 7: 5-Carboxy-2-pentenoyl-CoA => (3S)-3-Hydroxyadipyl-CoA. 5-Carboxy-2-pentenoyl-CoA + H2O <=> (3S)-3-Hydroxyadipyl-CoA (R06942, EC 4.2.1.17). Catalysed by enoyl-CoA hydratase: E1956_05015.
Step 8: (3S)-3-Hydroxyadipyl-CoA => 3-Oxoadipyl-CoA. (3S)-3-Hydroxyadipyl-CoA + NAD+ <=> 3-Oxoadipyl-CoA + NADH + H+ (R06941, EC 1.1.1.157). Catalysed by 3-hydroxybutyryl-CoA dehydrogenase: E1956_37610, E1956_41925, E1956_12630, E1956_13130.
Step 9: 3-Oxoadipyl-CoA => Succinyl-CoA. Reaction R00829. No gene is listed for this step.

Further reactions
- 3-(2,3-Dihydroxyphenyl)propanoate => 2-Hydroxy-6-oxonona-2,4-diene-1,9-dioate. 3-(2,3-Dihydroxyphenyl)propanoate + Oxygen <=> 2-Hydroxy-6-oxonona-2,4-diene-1,9-dioate (R04376, EC 1.13.11.16). Catalysed by 2,3-dihydroxyphenylpropionate 1,2-dioxygenase: E1956_24335.
- 2-Hydroxy-6-oxonona-2,4-diene-1,9-dioate => Succinate + 2-Hydroxy-2,4-pentadienoate. 2-Hydroxy-2,4-pentadienoate + Succinate <=> 2-Hydroxy-6-oxonona-2,4-diene-1,9-dioate + H2O (R02603, EC 3.7.1.14). Catalysed by 2-hydroxy-6-oxonona-2,4-dienedioate hydrolase: E1956_24310, E1956_20820.
- 3-(3-Hydroxyphenyl)propanoic acid => 3-(2,3-Dihydroxyphenyl)propanoate. 3-(3-Hydroxyphenyl)propanoic acid + Oxygen + NADH + H+ <=> 3-(2,3-Dihydroxyphenyl)propanoate + H2O + NAD+ (R06786, EC 1.14.13.127). Catalysed by 3-(3-hydroxy-phenyl)propionate hydroxylase: E1956_20810, E1956_21270, E1956_24340, E1956_25270, E1956_38005, E1956_40630.
- Phenylpropanoate => cis-3-(Carboxy-ethyl)-3,5-cyclo-hexadiene-1,2-diol. Phenylpropanoate + Oxygen + NADH + H+ <=> cis-3-(Carboxy-ethyl)-3,5-cyclo-hexadiene-1,2-diol + NAD+ (R06782, EC 1.14.12.19). Catalysed by 3-phenylpropionate/trans-cinnamate dioxygenase ferredoxin reductase component: E1956_17410, E1956_24375, E1956_29625, E1956_31750, E1956_41195; 3-phenylpropionate/trans-cinnamate dioxygenase subunit alpha: E1956_24355; 3-phenylpropionate/trans-cinnamate dioxygenase subunit beta: E1956_24360; 3-phenylpropionate/trans-cinnamate dioxygenase ferredoxin component: E1956_18020, E1956_24365, E1956_29630, E1956_31755.
- cis-3-(Carboxy-ethyl)-3,5-cyclo-hexadiene-1,2-diol => 3-(2,3-Dihydroxyphenyl)propanoate. cis-3-(Carboxy-ethyl)-3,5-cyclo-hexadiene-1,2-diol + NAD+ <=> 3-(2,3-Dihydroxyphenyl)propanoate + NADH + H+ (R06784, EC 1.3.1.87). Catalysed by 2,3-dihydroxy-2,3-dihydrophenylpropionate dehydrogenase: hcaB.
- Phenylacetyl-CoA => Phenylacetic acid. Phenylacetyl-CoA + H2O <=> Phenylacetic acid + CoA (R09840, EC 3.1.2.-). Catalysed by acyl-CoA thioesterase: paaI (E1956_04995).
- Phenylpyruvate <=> L-Phenylalanine. L-Phenylalanine + 2-Oxoglutarate <=> Phenylpyruvate + L-Glutamate (R00694, EC 2.6.1.57, 2.6.1.9). Catalysed by histidinol-phosphate aminotransferase: E1956_36325, E1956_01360, E1956_04695, E1956_07395; aromatic-amino-acid transaminase: E1956_08375, E1956_11245.
- D-Phenylalanine => Phenylpyruvate. D-Phenylalanine + H2O + Quinone <=> Phenylpyruvate + Ammonia + Hydroquinone (R01374, EC 1.4.5.1). Catalysed by D-amino-acid dehydrogenase: E1956_22635, E1956_23465, E1956_24390, E1956_04595, E1956_07510.
- Phenylpyruvate => 2-Hydroxyphenylacetate. Phenylpyruvate + Oxygen <=> 2-Hydroxyphenylacetate + CO2 (R01372, EC 1.13.11.27). Catalysed by 4-hydroxyphenylpyruvate dioxygenase: E1956_17555, E1956_19905, E1956_21625, hppD (E1956_04040).
- Phenylacetaldehyde <=> Phenylacetic acid. Phenylacetaldehyde + NAD+ + H2O <=> Phenylacetic acid + NADH + H+ (R02536, EC 1.2.1.39). Catalysed by phenylacetaldehyde dehydrogenase: E1956_22620, E1956_28730, E1956_39500, E1956_08550.
- D-Phenylalanine <=> Phenylpyruvate. D-Phenylalanine + 2-Oxoglutarate <=> Phenylpyruvate + D-Glutamate (R01582, EC 2.6.1.21). Catalysed by D-alanine transaminase: E1956_01705.
- 2-Phenylacetamide => Phenylacetic acid. 2-Phenylacetamide + H2O <=> Phenylacetic acid + Ammonia (R02540, EC 3.5.1.4). Catalysed by amidase: E1956_19955, E1956_22655, E1956_24015, E1956_30030, E1956_35730, E1956_02225.
- L-Phenylalanine => N-Acetyl-L-phenylalanine. Acetyl-CoA + L-Phenylalanine <=> CoA + N-Acetyl-L-phenylalanine (R00693, EC 2.3.1.53). Catalysed by L-phenylalanine/L-methionine N-acetyltransferase: E1956_23495, E1956_23500.
- L-Phenylalanine => 2-Phenylacetamide. L-Phenylalanine + Oxygen <=> 2-Phenylacetamide + CO2 (R00698, EC 1.11.1.21). Catalysed by catalase-peroxidase: katG (E1956_17475), katG (E1956_18300), katG (E1956_42435).
- Phenethylamine <=> Phenylacetaldehyde. Phenethylamine + Oxygen + H2O <=> Phenylacetaldehyde + Ammonia + Hydrogen peroxide (R02613, EC 1.4.3.21, 1.4.3.4). Catalysed by monoamine oxidase: E1956_16220, E1956_16265, E1956_42780, E1956_42815; primary-amine oxidase: E1956_08560.
- L-Phenylalanine => L-Tyrosine. Tetrahydrobiopterin + L-Phenylalanine + Oxygen <=> Dihydrobiopterin + L-Tyrosine + H2O (R01795, EC 1.14.16.1). Catalysed by phenylalanine-4-hydroxylase: E1956_03025.
- Phenylethyl alcohol <=> Phenylacetaldehyde. Phenylethyl alcohol + NAD+ <=> Phenylacetaldehyde + NADH + H+ (R02611, EC 1.1.1.90). Catalysed by aryl-alcohol dehydrogenase: E1956_33625, E1956_34680.

Modules complete in this genome
- Trans-cinnamate degradation, trans-cinnamate => acetyl-CoA (M00545)
